A KEGG organism pathway
Organism: Bartonella bacilliformis (Prokaryotes > Bacteria > Alphaproteobacteria > Bartonella)
The steps and any description are KEGG's general ones. This genome's genes are matched to them by orthology.

Reactions
Hydrogenobyrinate a,c diamide => Cob(II)yrinate a,c diamide. Hydrogenobyrinate a,c diamide + Cobalt ion + ATP + H2O <=> Cob(II)yrinate a,c diamide + Orthophosphate + ADP + H+ (R05227, EC 6.6.1.2). Catalysed by cobaltochelatase CobS: cobS (BARBAKC583_0080); cobaltochelatase CobT: cobT (BARBAKC583_0079).
L-Glutamate => L-Glutamyl-tRNA(Glu). tRNA(Glu) + L-Glutamate + ATP <=> L-Glutamyl-tRNA(Glu) + Diphosphate + AMP (R05578, EC 6.1.1.17). Catalysed by glutamyl-tRNA synthetase: gltX1 (BARBAKC583_0600), gltX2 (BARBAKC583_0607).
Dimethylbenzimidazole => N1-(5-Phospho-alpha-D-ribosyl)-5,6-dimethylbenzimidazole. Nicotinate D-ribonucleotide + Dimethylbenzimidazole <=> Nicotinate + N1-(5-Phospho-alpha-D-ribosyl)-5,6-dimethylbenzimidazole + H+ (R04148, EC 2.4.2.21). Catalysed by nicotinate-nucleotide--dimethylbenzimidazole phosphoribosyltransferase: BARBAKC583_0851.
Cob(II)yrinate a,c diamide => Cob(I)yrinate a,c diamide. 2 Cob(II)yrinate a,c diamide + Reduced FMN <=> 2 Cob(I)yrinate a,c diamide + FMN + 2 H+ (R05218, EC 1.16.8.-). Catalysed by cob(II)yrinic acid a,c-diamide reductase: BARBAKC583_0855.
Heme => Heme O. Heme + H2O + trans,trans-Farnesyl diphosphate <=> Heme O + Diphosphate (R07411, EC 2.5.1.141). Catalysed by heme o synthase: cyoE (BARBAKC583_0405).
Heme O => Heme A. Heme O + H2O + 2 Acceptor <=> Heme A + 2 Reduced acceptor (R07412, EC 1.17.99.9). Catalysed by heme a synthase: BARBAKC583_0627.

Name of this pathway: Porphyrin metabolism - Bartonella bacilliformis
KEGG pathway bbk00860
Class: Metabolism > Metabolism of cofactors and vitamins

Porphyrins are a group of chemical compounds with the backbone ring structure consisting of four linked pyrrole units. Metal complexes of porphyrins, as well as those of corrinoids with the one-carbon shorter ring structure, play important biological roles. They include iron-containing heme, magnesium-containing chlorophyll, nickel-containing coenzyme F430 and cobalt-containing cobamide (such as vitamin B12 coenzyme) as shown in this map.
